MapMan bin: Protein homeostasis > ubiquitin-proteasome system > ubiquitin-fold protein deconjugation > RUB deconjugation > COP9 signalosome complex > component CSN1
Species: Chenopodium quinoa
Database: MapMan bin assignment (PLAZA 5.0)
Identifier: 19.2.3.3.1.1
Parent bin: Protein homeostasis > ubiquitin-proteasome system > ubiquitin-fold protein deconjugation > RUB deconjugation > COP9 signalosome complex

Genes assigned to this bin (2):
- LOC110713945 (COP9 signalosome complex subunit 1-like)
- LOC110731506 (probable methyltransferase PMT15)
